Siroheme biosynthesis in Sulfurovum lithotrophicum

Class: Porphyrin-containing compound metabolism. Proteins placed by automatic annotation (unreviewed entries).

Sub-pathway: sirohydrochlorin from precorrin-2
Step 1 of 1: precorrin-2 dehydrogenase (EC 1.3.1.76). Genes: YH65_09585 (A0A7U4M2E9)
  precorrin-2 + NAD(+) = sirohydrochlorin + NADH + 2 H(+) [RHEA:15613]

Not placed at a step:
Other members. Genes: YH65_09605 (A0A7U4M2D3)
